D-glucarate degradation in Streptomyces griseoviridis

Class: Carbohydrate acid metabolism. Proteins placed by automatic annotation (unreviewed entries).

Sub-pathway: 2,5-dioxopentanoate from D-glucarate
Step 2 of 2: 5-dehydro-4-deoxyglucarate dehydratase (EC 4.2.1.41). Genes: DDJ31_09215 (A0A3S9ZJI1)
  5-dehydro-4-deoxy-D-glucarate + H(+) = 2,5-dioxopentanoate + CO2 + H2O [RHEA:24608]
